# Selenocompound metabolism - Janibacter alittae
KEGG pathway jai00450
Organism: Janibacter alittae (Prokaryotes > Bacteria > Actinomycetota > Janibacter)
The steps and any description are KEGG's general ones. This genome's genes are matched to them by orthology.
Only part of this genome's gene assignments is listed here.
Class: Metabolism > Metabolism of other amino acids

[Reactions]
- L-Selenocysteine => L-Alanine + Hydrogen selenide. L-Selenocysteine + Reduced acceptor <=> Hydrogen selenide + L-Alanine + Acceptor (R03599, EC 4.4.1.16). Catalysed by cysteine desulfurase / selenocysteine lyase: V1351_08505.
- Hydrogen selenide => Selenophosphoric acid. ATP + Hydrogen selenide + H2O <=> AMP + Selenophosphoric acid + Orthophosphate (R03595, EC 2.7.9.3). Catalysed by selenide, water dikinase: selD (V1351_15000).
- L-Seryl-tRNA(Sec) + Selenophosphoric acid => L-Selenocysteinyl-tRNA(Sec). L-Seryl-tRNA(Sec) + Selenophosphoric acid <=> L-Selenocysteinyl-tRNA(Sec) + Orthophosphate (R08219, EC 2.9.1.1). Catalysed by L-seryl-tRNA(Ser) seleniumtransferase: selA (V1351_15015).
- Selenate => Adenylyl selenate. ATP + Selenate <=> Diphosphate + Adenylyl selenate (R04929, EC 2.7.7.4). Catalysed by sulfate adenylyltransferase subunit 1: V1351_04070; sulfate adenylyltransferase subunit 2: cysD (V1351_04065); sulfate adenylyltransferase: cysC (V1351_04060).
- L-Selenocystathionine => Selenohomocysteine. L-Selenocystathionine + H2O <=> Selenohomocysteine + Ammonia + Pyruvate (R04941, EC 4.4.1.13). Catalysed by cysteine-S-conjugate beta-lyase: V1351_08000.
- Selenohomocysteine => L-Selenomethionine. Selenohomocysteine + 5-Methyltetrahydropteroyltri-L-glutamate <=> L-Selenomethionine + Tetrahydropteroyltri-L-glutamate (R09365, EC 2.1.1.13). Catalysed by 5-methyltetrahydrofolate--homocysteine methyltransferase: metH (V1351_08295).
- L-Selenomethionine => Selenomethionyl-tRNA(Met). ATP + L-Selenomethionine + tRNA(Met) <=> AMP + Diphosphate + Selenomethionyl-tRNA(Met) (R04773, EC 6.1.1.10). Catalysed by methionyl-tRNA synthetase: metG (V1351_12470).
- Selenite => Hydrogen selenide. Hydrogen selenide + 3 NADP+ + 3 H2O <=> Selenite + 3 NADPH + 5 H+ (R03596, EC 1.8.1.9). Catalysed by thioredoxin reductase (NADPH): trxB (V1351_16020).
- Methylselenic acid => Methaneselenol. 2 NADPH + 2 H+ + Methylselenic acid <=> 2 NADP+ + 2 H2O + Methaneselenol (R09372, EC 1.8.1.9). Catalysed by thioredoxin reductase (NADPH): trxB.
